Siroheme biosynthesis in Fuscibacter oryzae

Class: Porphyrin-containing compound metabolism. Proteins placed by automatic annotation (unreviewed entries).

Other members. Genes: cobA (JI744_06400, A0A8J7MPQ3), cobA (JI744_17610, A0A8J7MSS3), cobA (JI744_16570, A0A8J7STY9)
